Multi-process regulation > UPR (Unfolded Protein Response) signalling > IRE1-bZIP60 pathway > bifunctional protein kinase and ribonuclease (IRE1)
Erigeron canadensis, MapMan bin assignment (PLAZA 5.0)

Identifier: 27.11.1.1
Parent bin: Multi-process regulation > UPR (Unfolded Protein Response) signalling > IRE1-bZIP60 pathway

Genes assigned to this bin (5):
ECA238G1949, ECA238G3056, ECA238G1625, ECA246G1616, ECA238G3544
